A KEGG organism pathway
Organism: Streptomyces griseus (Prokaryotes > Bacteria > Actinomycetota > Streptomyces)
Derived from the reference map by orthology, which does not show that the pathway is active here.

## Interactions and regulation (reference wiring, genes placed by orthology)
* Key: -> activation, -| inhibition, => induced expression, =| repressed expression, --- binding, -+- dissociation, ..> indirect effect, -/- lost interaction, ... state change.
* Orthophosphate is linked to the complex of pstB + pstA + pstC + pstS (relation type not given)
* Teichoic acid is linked to the complex of SGR_4537 [tagH]/SGR_967 [tagH] + SGR_4538 [tagG]/SGR_968 [tagG] (relation type not given)
* Taurine is linked to the complex of SGR_2992 [tauB] + SGR_2994 [tauC] + SGR_2993 [tauA] (relation type not given)
* Alkanesulfonate is linked to the complex of SGR_1013 [ssuB]/SGR_1398 [ssuB]/SGR_6335 [ssuB] + SGR_1014 [ssuC]/SGR_1399 [ssuC]/SGR_6336 [ssuC] + SGR_1012 [ssuA] group (SGR_1012 [ssuA], SGR_1015 [ssuA], SGR_1397 [ssuA], SGR_6334 [ssuA]) (relation type not given)
* Hemine is linked to the complex of SGR_1291 [hrtA]/SGR_6908 [hrtA] + SGR_1292 [hrtB]/SGR_6909 [hrtB] (relation type not given)
* Oleandomycin is linked to the complex of SGR_5252 [oleC4] + SGR_5251 [oleC5] (relation type not given)
* Spermidine/Putrescine is linked to the complex of SGR_1836 [potA] + SGR_1835 [potB] + SGR_1834 [potC] + SGR_1837 [potD]/SGR_1844 [potD] (relation type not given)
* Thiamine is linked to the complex of SGR_1855 [thiQ] + SGR_1856 [thiP] + SGR_1857 [thiB] (relation type not given)
* Molybdate is linked to the complex of SGR_3501 [modC] + SGR_3500 [modA] (relation type not given)
* L-Glutamate is linked to the complex of SGR_1251 [gluA]/SGR_1736 [gluA] + SGR_1248 [gluD]/SGR_1739 [gluD] + SGR_1249 [gluC]/SGR_1738 [gluC] + SGR_1250 [gluB]/SGR_1737 [gluB]/SGR_189 [gluB] (relation type not given)
* 2-Aminoethylphosphonate is linked to the complex of SGR_4696 [phnV] + SGR_4694 [phnT] + SGR_4697 [phnS] + SGR_4695 [phnU] (relation type not given)
* Maltose/Maltodextrin is linked to SGR_4024 [msmX] (relation type not given)
* Betaine/Choline/L-Proline is linked to the complex of SGR_1082 [proV]/SGR_5890 [proV] + SGR_5891 [proW]/SGR_1081 [proW] + SGR_1080 [proX] (relation type not given)
* Betaine/Choline/L-Proline is linked to the complex of SGR_4097 [opuA]/SGR_4609 [opuA]/SGR_507 [opuA] + SGR_4098 [opuBD] group (SGR_4098 [opuBD], SGR_4099 [opuBD], SGR_4608 [opuBD], SGR_4610 [opuBD], SGR_512 [opuBD], SGR_513 [opuBD]) + SGR_4100 [opuC]/SGR_4607 [opuC]/SGR_511 [opuC] (relation type not given)
* Galactose oligosaccharide/Cyclomaltodextrin/Maltodextrin is linked to the complex of SGR_4024 [msmX] + SGR_5277 [ganQ] + SGR_5276 [ganP] + SGR_5275 [cycB] (relation type not given)
* L-Valine/L-Leucine/L-Isoleucine is linked to the complex of SGR_1186 [livF]/SGR_1530 [livF]/SGR_5519 [livF] + SGR_1185 [livG]/SGR_1529 [livG]/SGR_5520 [livG] + SGR_1183 [livM]/SGR_5521 [livM] + SGR_1184 [livH]/SGR_1528 [livH]/SGR_5522 [livH] + SGR_1527 [livK]/SGR_3065 [livK]/SGR_5523 [livK] (relation type not given)
* Melibiose/Raffinose/Isomaltotriose is linked to SGR_4024 [msmX] (relation type not given)
* Mannitol/D-Sorbitol is linked to the complex of SGR_4024 [msmX] + SGR_438 [smoG] + SGR_437 [smoF] + SGR_436 [smoE] (relation type not given)
* D-Methionine is linked to the complex of SGR_5978 [metN] + SGR_5979 [metI] + SGR_5980 [metQ] (relation type not given)
* Sucrose/Maltose/alpha,alpha-Trehalose is linked to the complex of SGR_4551 [aglE] + SGR_4024 [msmX] + SGR_4549 [aglG] + SGR_4550 [aglF] (relation type not given)
* Oligopeptide is linked to the complex of SGR_2409 [oppF]/SGR_2414 [oppF] + SGR_2410 [oppD]/SGR_2415 [oppD] + SGR_2411 [oppC]/SGR_2416 [oppC] + SGR_2412 [oppB]/SGR_2417 [oppB] + SGR_2413 [oppA]/SGR_2418 [oppA] (relation type not given)
* N-Acetyl-D-glucosamine is linked to the complex of SGR_1500 [ngcG] + SGR_1501 [ngcF] + SGR_1502 [ngcE] (relation type not given)
* Cellobiose is linked to the complex of SGR_4024 [msmX] + SGR_3214 [cebG]/SGR_4737 [cebG] + SGR_3213 [cebF]/SGR_4736 [cebF] + SGR_3212 [cebE]/SGR_4735 [cebE] (relation type not given)
* alpha-1,5-L-Arabinobiose/alpha-1,5-L-Arabinotriose/alpha-1,5-L-Arabinotetraose is linked to SGR_4024 [msmX] (relation type not given)
* Chitobiose is linked to the complex of dasC/SGR_1318 [dasC]/SGR_4590 [dasC] + dasB/SGR_1317 [dasB]/SGR_4589 [dasB] + dasA group (dasA, SGR_1316 [dasA], SGR_4588 [dasA], SGR_701 [dasA]) + SGR_4024 [msmX] (relation type not given)
* Phospholipid is linked to the complex of SGR_1041 [mlaF] + SGR_1039 [mlaE]/SGR_1040 [mlaE] + SGR_1033 [mlaD] group (SGR_1033 [mlaD], SGR_1034 [mlaD], SGR_1035 [mlaD], SGR_1036 [mlaD], SGR_1037 [mlaD], SGR_1038 [mlaD]) (relation type not given)
* Coelichelin/Fe-enterobactin is linked to the complex of SGR_6411 [fepB] group (SGR_6411 [fepB], SGR_6629 [desE], SGR_1406 [fagD], SGR_1591 [fagD], SGR_1950 [fagD], SGR_3182 [fagD], SGR_447 [fagD], SGR_4565 [fagD], SGR_5211 [fagD], SGR_6580 [fagD], SGR_6615 [fagD], SGR_6714 [fagD], SGR_6741 [fagD]) + SGR_1405 [fepD] group (SGR_1405 [fepD], SGR_1590 [fepD], SGR_1953 [fepD], SGR_3179 [fepD], SGR_454 [fepD], SGR_4567 [fepD], SGR_6413 [fepD], SGR_6583 [fepD], SGR_6616 [fepD], SGR_6711 [fepD], SGR_6735 [fepD]) + SGR_1403 [fepC] group (SGR_1403 [fepC], SGR_1951 [fepC], SGR_3181 [fepC], SGR_4569 [fepC], SGR_5710 [fepC], SGR_6581 [fepC], SGR_6618 [fepC], SGR_6713 [fepC], SGR_6742 [fepC]) + SGR_1404 [fepG] group (SGR_1404 [fepG], SGR_1589 [fepG], SGR_1952 [fepG], SGR_3180 [fepG], SGR_453 [fepG], SGR_4568 [fepG], SGR_6414 [fepG], SGR_6582 [fepG], SGR_6617 [fepG], SGR_6712 [fepG]) (relation type not given)
* Fe(III)hydroxamate is linked to the complex of SGR_553 [fhuD] + SGR_554 [fhuB] + SGR_552 [fhuC] (relation type not given)
* D-Glucose/D-Mannose is linked to SGR_4024 [msmX] (relation type not given)
* Adenosine/Inosine/Uridine is linked to the complex of SGR_2654 [bmpA] + SGR_2651 [nupC] + SGR_2653 [nupA] + SGR_2652 [nupB] (relation type not given)
* Zinc cation is linked to the complex of SGR_5018 [znuC] + SGR_5017 [znuB] + SGR_5019 [znuA] (relation type not given)
* D-Xylose is linked to the complex of SGR_1497 [xylG]/SGR_226 [xylG] + SGR_1496 [xylH]/SGR_227 [xylH] + SGR_1498 [xylF]/SGR_225 [xylF] (relation type not given)
* AI-2/D-Ribose/D-Xylose is linked to the complex of SGR_1096 [rbsA]/SGR_1118 [rbsA] + SGR_1117 [rbsC]/SGR_149 [rbsC] + SGR_1095 [rbsB]/SGR_1116 [rbsB]/SGR_148 [rbsB] (relation type not given)
* D-Galactofuranose is linked to the complex of SGR_6602 [ytfQ] + SGR_6603 [ytfR] + SGR_6604 [ytfT]/SGR_6605 [ytfT] (relation type not given)
* Cobalt ion is linked to the complex of SGR_4322 [cbiQ] + SGR_4321 [cbiM] + SGR_4323 [cbiO] (relation type not given)
* Nickel is linked to the complex of SGR_4322 [cbiQ] + SGR_4321 [cbiM] + SGR_4323 [cbiO] (relation type not given)
* Biotin is linked to SGR_4912 [bioY] (relation type not given)
* Biotin is linked to the complex of SGR_1650 [ecfT]/SGR_5173 [ecfT] + SGR_4912 [bioY] (relation type not given)

## Genes
* SGR_2993: putative ABC transporter substrate-binding protein [K15551]
* SGR_2994: putative ABC transporter permease protein [K15552]
* SGR_2992: putative ABC transporter ATP-binding protein [K10831; EC 7.6.2.7]
* SGR_1012: putative sulfonate ABC transporter substrate-binding protein [K15553]
* SGR_1015: putative ABC transporter substrate-binding protein [K15553]
* SGR_1397: putative ABC-type sulfate transporter substrate-binding protein [K15553]
* SGR_6334: putative sulfonate-binding protein precursor [K15553]
* SGR_1014: putative sulfonate ABC transporter permease protein [K15554]
* SGR_1399: putative ABC-type sulfate transporter permease protein [K15554]
* SGR_6336: putative ABC transporter permease protein [K15554]
* SGR_1013: putative sulfonate ABC transporter ATP-binding protein [K15555; EC 7.6.2.14]
* SGR_1398: putative ABC-type sulfate transporter ATP-binding protein [K15555; EC 7.6.2.14]
* SGR_6335: putative ABC transporter ATP-binding protein [K15555; EC 7.6.2.14]
* SGR_3500: putative ABC transporter substrate-binding protein [K02020]
* SGR_3501: putative ABC transporter ATPase and permease component [K02017, K02018; EC 7.3.2.5]
* SGR_1857: putative ABC transporter substrate-binding protein [K02064]
* SGR_1856: putative ABC transporter permease protein [K02063]
* SGR_1855: putative ABC transporter ATP-binding protein [K02062; EC 7.6.2.15]
* SGR_1837: putative polyamine ABC transporter substrate-binding protein [K11069]
* SGR_1844: putative polyamine ABC transporter substrate-binding protein [K11069]
* SGR_1834: putative polyamine ABC transporter permease protein [K11070]
* SGR_1835: putative polyamine ABC transporter permease protein [K11071]
* SGR_1836: putative polyamine ABC transporter ATP-binding protein [K11072; EC 7.6.2.11]
* SGR_4697: putative ABC transporter substrate-binding protein [K11081]
* SGR_4696: putative ABC transporter permease protein [K11082]
* SGR_4695: putative ABC transporter permease protein [K11083]
* SGR_4694: putative ABC transporter ATP-binding protein [K11084]
* SGR_1080: putative glycine betaine-binding lipoprotein [K02002]
* SGR_5891: putative glycine betaine ABC transporter substrate-binding and permease component [K02001]
* SGR_1081: putative glycine betaine ABC transporer permease protein [K02001]
* SGR_1082: putative glycine betaine ABC transporter ATP-binding protein [K02000; EC 7.6.2.9]
* SGR_5890: putative glycine betaine ABC transporter ATP-binding protein [K02000; EC 7.6.2.9]
* SGR_4100: putative ABC transporter substrate-binding protein [K05845]
* SGR_4607: putative ABC transporter solute-binding protein [K05845]
* SGR_511: putative ABC transporter substrate-binding protein [K05845]
* SGR_4098: putative ABC transporter permease protein [K05846]
* SGR_4099: putative ABC transporter permease protein [K05846]
* SGR_4608: putative ABC transporter permease protein [K05846]
* SGR_4610: putative ABC transporter permease protein [K05846]
* SGR_512: putative ABC transporter permease protein [K05846]
* SGR_513: putative ABC transporter permease protein [K05846]
* SGR_4097: putative ABC transporter ATP-binding protein [K05847; EC 7.6.2.9]
* SGR_4609: putative ABC transporter ATP-binding protein [K05847; EC 7.6.2.9]
* SGR_507: putative ABC transporter ATP-binding protein [K05847; EC 7.6.2.9]
* SGR_4024: putative ABC transporter ATP-binding protein [K10112; EC 7.5.2.-]
* SGR_5275: putative ABC transporter maltose-binding protein [K15770]
* SGR_5276: putative maltose ABC transporter permease protein [K15771]
* SGR_5277: putative maltose ABC transporter permease protein [K15772]
* SGR_436: putative ABC transporter substrate-binding protein [K10227]
* SGR_437: putative ABC transporter permease protein [K10228]
* SGR_438: putative ABC transporter permease protein [K10229]
* SGR_4551: putative sugar ABC transporter solute-binding protein [K10232]
* SGR_4550: putative ABC transporter permease protein [K10233]
* SGR_4549: putative ABC transporter permease protein [K10234]
* SGR_1502: putative ABC transporter solute-binding protein [K10200]
* SGR_1501: putative ABC transporter permease protein [K10201]
* SGR_1500: putative ABC transporter permease protein [K10202]
* SGR_3212: putative sugar ABC transporter substrate-binding protein [K10240]
* SGR_4735: putative cellobiose ABC transporter solute-binding protein [K10240]
* SGR_3213: putative sugar ABC transporter permease protein [K10241]
* SGR_4736: putative cellobiose ABC transporter permease protein [K10241]
* SGR_3214: putative sugar ABC transporter permease protein [K10242]
* SGR_4737: putative cellobiose ABC transporter permease protein [K10242]
* SGR_1316: putative sugar ABC transporter substrate-binding protein [K17329]
* dasA (SGR_2281): putative sugar transporter sugar binding protein [K17329]
* SGR_4588: putative sugar ABC transporter solute-binding protein [K17329]
* SGR_701: putative sugar ABC transporter substrate-binding protein [K17329]
* SGR_1317: putative sugar ABC transporter permease protein [K17330]
* dasB (SGR_2280): putative sugar ABC transporter permease protein [K17330]
* SGR_4589: putative sugar ABC transporter permease protein [K17330]
* SGR_1318: putative sugar ABC transporter permease protein [K17331]
* dasC (SGR_2279): putative sugar ABC transporter permease protein [K17331]
* SGR_4590: putative sugar ABC transporter permease protein [K17331]
* SGR_1033: putative Mce family protein [K02067]
* SGR_1034: putative Mce family protein [K02067]
* SGR_1035: putative Mce family protein [K02067]
* SGR_1036: putative Mce family protein [K02067]
* SGR_1037: putative Mce family protein [K02067]
* SGR_1038: putative Mce family protein [K02067]
* SGR_1039: putative YrbE family protein [K02066]
* SGR_1040: putative YrbE family protein [K02066]
* SGR_1041: putative ABC transporter ATP-binding protein [K02065]
* SGR_2654: putative lipoprotein [K07335]
* SGR_2652: putative sugar ABC transporter permease protein [K23535]
* SGR_2651: putative sugar ABC transporter permease protein [K23536]
* SGR_2653: putative sugar ABC transporter ATP-binding protein [K23537]
* SGR_1095: putative D-ribose ABC transporter substrate-binding/permease protein [K10439]
* SGR_1116: putative ABC transporter substrate-binding protein [K10439]
* SGR_148: putative ABC transporter solute-binding protein [K10439]
* SGR_1117: putative ABC transporter permease protein [K10440]
* SGR_149: putative ABC transporter permease protein [K10440]
* SGR_1096: putative D-ribose ABC transporter ATP-binding protein [K10441; EC 7.5.2.7]
* SGR_1118: putative ABC transporter ATP-binding protein [K10441; EC 7.5.2.7]
* SGR_1093: putative D-ribose ABC transporter auxiliary component [K06726; EC 5.4.99.62]
* SGR_146: putative ribose ABC transporter auxiliary component [K06726; EC 5.4.99.62]
* SGR_6602: putative sugar uptake ABC transporter solute-binding protein [K23508]
* SGR_6604: putative sugar uptake ABC transporter permease protein [K23509]
* SGR_6605: putative sugar uptake ABC transporter permease protein [K23509]
* SGR_6603: putative sugar uptake ABC transporter ATP-binding protein [K10820; EC 7.5.2.9]
* SGR_1498: putative ABC transporter solute-binding protein [K10543]
* SGR_225: putative sugar ABC transporter sugar-binding protein [K10543]
* SGR_1496: putative ABC transporter permease protein [K10544]
* SGR_227: putative sugar ABC transporter permease protein [K10544]
* SGR_1497: putative ABC transporter ATP-binding protein [K10545; EC 7.5.2.10]
* SGR_226: putative sugar ABC transporter ATP-binding protein [K10545; EC 7.5.2.10]
* pstS (SGR_3933): putative phosphate-binding protein precursor [K02040]
* pstC (SGR_3932): putative phosphate ABC transporter permease protein [K02037]
* pstA (SGR_3931): putative phosphate ABC transporter permease protein [K02038]
* pstB (SGR_3930): putative phosphate ABC transporter ATP-binding protein [K02036; EC 7.3.2.1]
* SGR_1250: putative glutamate ABC transporter substrate-binding protein [K10005]
* SGR_1737: putative glutamate ABC transporter substrate-binding protein [K10005]
* SGR_189: putative glutamate transporter glutamate-binding protein [K10005]
* SGR_1249: putative glutamate ABC transporter permease protein [K10006]
* SGR_1738: putative glutamate ABC transporter permease protein [K10006]
* SGR_1248: putative glutamate ABC transporter permease protein [K10007]
* SGR_1739: putative glutamate ABC transporter permease protein [K10007]
* SGR_1251: putative glutamate ABC transporter ATP-binding protein [K10008; EC 7.4.2.1]
* SGR_1736: putative glutamate ABC transporter ATP-binding protein [K10008; EC 7.4.2.1]
* SGR_1527: putative branched-chain amino acid ABC transporter substrate-binding protein [K01999]
* SGR_3065: putative lipoprotein [K01999]
* SGR_5523: putative branched-chain amino acid ABC transporter substrate-binding protein [K01999]
* SGR_1184: putative branched-chain amino acid ABC transporter permease protein [K01997]
* SGR_1528: putative branched-chain amino acid ABC transporter permease protein [K01997]
* SGR_5522: putative branched-chain amino acid ABC transporter permease protein [K01997]
* SGR_1183: putative branched-chain amino acid ABC transporter permease protein [K01998]
* SGR_5521: putative branched-chain amino acid ABC transporter permease protein [K01998]
* SGR_1185: putative branched-chain amino acid ABC transporter ATP-binding protein [K01995]
* SGR_1529: putative branched-chain amino acid ABC transporter ATP-binding protein [K01995]
* SGR_5520: putative branched-chain amino acid ABC transporter ATP-binding protein [K01995]
* SGR_1186: putative branched-chain amino acid ABC transporter ATP-binding protein [K01996]
* SGR_1530: putative branched-chain amino acid ABC transporter ATP-binding protein [K01996]
* SGR_5519: putative branched-chain amino acid ABC transporter ATP-binding protein [K01996]
* SGR_5980: putative ABC transporter substrate-binding protein [K02073]
* SGR_5979: putative ABC transporter permease protein [K02072]
* SGR_5978: putative ABC transporter ATP-binding protein [K02071]
* SGR_2413: putative peptide ABC transporter substrate-binding protein [K15580]
* SGR_2418: putative peptide ABC transporter substrate-binding protein [K15580]
* SGR_2412: putative peptide ABC transporter permease protein [K15581]
* SGR_2417: putative peptide ABC transporter permease protein [K15581]
* SGR_2411: putative peptide ABC transporter permease protein [K15582]
* SGR_2416: putative peptide ABC transporter permease protein [K15582]
* SGR_2410: putative peptide ABC transporter ATP-binding protein [K15583]
* SGR_2415: putative peptide ABC transporter ATP-binding protein [K15583]
* SGR_2409: putative peptide ABC transporter ATP-binding protein [K10823]
* SGR_2414: putative peptide ABC transporter ATP-binding protein [K10823]
* SGR_6411: putative ferric enterobactin (enterochelin)-binding protein [K23185]
* SGR_6629: hypothetical protein [K25287]
* SGR_1406: putative iron uptake ABC transporter substrate-binding protein [K25286]
* SGR_1591: putative iron-siderophore ABC transporter substrate-binding protein [K25286]
* SGR_1950: putative Fe3+-siderophore ABC transporter substrate-binding protein [K25286]
* SGR_3182: putative iron-siderophore ABC transporter substrate-binding protein [K25286]
* SGR_447: putative ABC-type Fe3+-siderophore transporter substrate-binding protein [K25286]
* SGR_4565: putative iron-siderophore uptake ABC transporter substrate-binding protein [K25286]
* SGR_5211: putative iron-siderophore ABC transporter substrate-binding protein [K25286]
* SGR_6580: putative ABC transporter substrate-binding protein [K25286]
* SGR_6615: putative ABC-type Fe3+-siderophore transporter substrate-binding protein [K25286]
* SGR_6714: putative ABC-type Fe3+-siderophore transporter substrate-binding protein [K25286]
* SGR_6741: putative iron-siderophore uptake ABC transporter substrate-binding protein [K25286]
* SGR_1405: putative FecCD-family membrane transport protein [K23186]
* SGR_1590: putative FecCD-family membrane transport protein [K23186]
* SGR_1953: putative FecCD-family membrane transport protein [K23186]
* SGR_3179: putative FecCD-family membrane transport protein [K23186]
* SGR_454: putative FecCD-family membrane transport protein [K23186]
* SGR_4567: putative FecCD-family membrane transport protein [K23186]
* SGR_6413: putative FecCD-family membrane transport protein [K23186]
* SGR_6583: putative FecCD-family membrane transport protein [K23186]
* SGR_6616: putative FecCD-family membrane transport protein [K23186]
* SGR_6711: putative FecCD-family membrane transport protein [K23186]
* SGR_6735: putative FecCD-family membrane transport protein [K23186]
* SGR_1404: putative FecCD-family membrane transport protein [K23187]
* SGR_1589: putative FecCD-family membrane transport protein [K23187]
* SGR_1952: putative FecCD-family membrane transport protein [K23187]
* SGR_3180: putative FecCD-family membrane transport protein [K23187]
* SGR_453: putative FecCD-family membrane transport protein [K23187]
* SGR_4568: putative FecCD-family membrane transport protein [K23187]
* SGR_6414: putative FecCD-family membrane transport protein [K23187]
* SGR_6582: putative FecCD-family membrane transport protein [K23187]
* SGR_6617: putative FecCD-family membrane transport protein [K23187]
* SGR_6712: putative FecCD-family membrane transport protein [K23187]
* SGR_1403: putative iron uptake ABC transporter ATP-binding protein [K23188; EC 7.2.2.17, 7.2.2.-]
* SGR_1951: putative Fe3+-siderophore ABC transporter ATP-binding protein [K23188; EC 7.2.2.17, 7.2.2.-]
* SGR_3181: putative iron-siderophore ABC transporter ATP-binding protein [K23188; EC 7.2.2.17, 7.2.2.-]
* SGR_4569: putative iron-siderophore uptake system ATP-binding protein [K23188; EC 7.2.2.17, 7.2.2.-]
* SGR_5710: putative iron-siderophore uptake ABC transporter ATP-binding protein [K23188; EC 7.2.2.17, 7.2.2.-]
* SGR_6581: putative ABC transporter ATP-binding protein [K23188; EC 7.2.2.17, 7.2.2.-]
* SGR_6618: putative ABC-type Fe3+-siderophore transporter ATP-binding protein [K23188; EC 7.2.2.17, 7.2.2.-]
* SGR_6713: putative ABC-type Fe3+-siderophore transporter ATP-binding protein [K23188; EC 7.2.2.17, 7.2.2.-]
* SGR_6742: putative iron-siderophore uptake ABC transporter ATP-binding protein [K23188; EC 7.2.2.17, 7.2.2.-]
* SGR_553: putative ABC transporter substrate-binding protein [K23227]
* SGR_554: putative FecCD-family membrane transport protein [K23228]
* SGR_552: putative ABC transporter ATP-binding protein [K10829; EC 7.2.2.16]
* SGR_5019: putative metal transport ABC transporter substrate-binding protein [K09815]
* SGR_5017: putative metal transport ABC transporter permease protein [K09816]
* SGR_5018: putative metal transport ABC transporter ATP-binding protein [K09817; EC 7.2.2.20]
* SGR_4321: putative membrane protein [K02007]
* SGR_4322: putative integral membrane transport protein [K02008]
* SGR_4323: putative ABC transporter ATP-binding protein [K02006]
* SGR_4912: putative biotin synthase [K03523]
* SGR_1650: putative integral membrane protein [K16785]
* SGR_5173: putative integral membrane protein [K16785]
* SGR_4538: putative ABC transporter permease protein [K09692]
* SGR_968: putative ABC transporter permease protein [K09692]
* SGR_4537: putative ABC transporter ATP-binding protein [K09693; EC 7.5.2.4]
* SGR_967: putative ABC transporter ATP-binding protein [K09693; EC 7.5.2.4]
* SGR_1292: putative ABC transporter permease protein [K09813]
* SGR_6909: putative ABC transporter permease protein [K09813]
* SGR_1291: putative ABC transporter ATP-binding protein [K09814; EC 7.6.2.-]
* SGR_6908: putative ABC transporter ATP-binding protein [K09814; EC 7.6.2.-]
* SGR_5251: putative ABC transporter permease protein [K18233]
* SGR_5252: putative ABC transporter ATP-binding protein [K18232]
* SGR_4559: putative cell division protein [K09811]
* ftsE (SGR_4558): putative cell division ATP-binding protein [K09812]
* SGR_1585: putative ABC transporter ATPase and permease component [K14698; EC 7.-.-.-]
* SGR_6392: putative ABC transporter ATPase and permease component [K14698; EC 7.-.-.-]
* SGR_1586: putative ABC transporter ATPase and permease component [K14699; EC 7.-.-.-]
* SGR_6391: putative ABC transporter ATPase and permease component [K14699; EC 7.-.-.-]
* SGR_5069: putative ABC transporter ATPase and permease component [K18887]
* SGR_5068: putative ABC transporter ATPase and permease component [K18888]
* SGR_532: putative ABC transporter ATPase and permease component [K16012]
* SGR_533: putative ABC transporter ATPase and permease component [K16013]
* SGR_3644: putative ABC transporter ATP-binding protein and permease component [K16014]
* SGR_1073: putative ABC transporter ATP-binding protein [K18230]
* SGR_6658: putative ABC transporter ATP-binding protein [K18230]

Name of this pathway: ABC transporters - Streptomyces griseus
KEGG pathway sgr02010
Class: Environmental Information Processing > Membrane transport
